Organism: Glaciimonas immobilis. Proteins placed by automatic annotation (unreviewed entries).

Sub-pathway: L-cysteine from L-serine
Step 2 of 2: cysteine synthase (EC 2.5.1.47). Genes: HNR39_002166 (A0A840RUQ7)
  O-acetyl-L-serine + hydrogen sulfide = L-cysteine + acetate [RHEA:14829]

Pathway: L-cysteine biosynthesis (amino-acid biosynthesis) in Glaciimonas immobilis.
